Pyrimidine biosynthesis in Thiobacillus denitrificans ATCC 25259

Genome GCF_000012745.1 (Betaproteobacteria); 10 of 10 orthologous groups present.

- PyrB, Asparta (COG0540; Hte carbamoyltransferase, catalytic subunit): TBD_RS12955 (WP_011313094.1, 317 aa)
- PyrC, Dihydroorotase (COG0418; EC 3.5.2.3): TBD_RS00545 (WP_011310622.1, 344 aa)
  (S)-dihydroorotate + H2O = N-carbamoyl-L-aspartate + H(+)
- AllB, Dihydroorotase (COG0044; EC 3.5.2.3): TBD_RS12960 (WP_011313095.1, 424 aa)
  (S)-dihydroorotate + H2O = N-carbamoyl-L-aspartate + H(+)
- PyrD, Dihydroorotate dehydrogenase (COG0167; EC 1.3.5.2): TBD_RS03265 (WP_011311157.1, 337 aa), TBD_RS12385 (WP_011312979.1, 336 aa)
  (S)-dihydroorotate + a quinone = orotate + a quinol
- PyrE, Orotate phosphoribosyltransferase (COG0461; EC 2.4.2.10): TBD_RS01275 (WP_011310768.1, 212 aa)
  orotidine 5'-phosphate + diphosphate = orotate + 5-phospho-alpha-D-ribose 1-diphosphate
- PyrF, Orotidine-5'-phosphate decarboxylase (COG0284; EC 4.1.1.23): TBD_RS04830 (WP_011311472.1, 245 aa)
  orotidine 5'-phosphate + H(+) = UMP + CO2
- Adk, Adenylate kinase (COG0563; EC 2.7.4.3): TBD_RS07510 (WP_011312016.1, 217 aa)
  AMP + ATP = 2 ADP
- PyrH, Uridylate kinase (COG0528; EC 2.7.4.22): TBD_RS03995 (WP_011311299.1, 237 aa)
  UMP + ATP = UDP + ADP
- Ndk, Nucleoside diphosphate kinase (COG0105; EC 2.7.4.6): TBD_RS02980 (WP_011311102.1, 142 aa)
  (1) a ribonucleoside 5'-diphosphate + ATP = a ribonucleoside 5'-triphosphate + ADP. (2) a 2'-deoxyribonucleoside 5'-diphosphate + ATP = a 2'-deoxyribonucleoside 5'-triphosphate + ADP
- PyrG, CTP synthase (UTP-ammonia lyase) (COG0504; EC 6.3.4.2): TBD_RS03130 (WP_011311131.1, 546 aa)
  UTP + L-glutamine + ATP + H2O = CTP + L-glutamate + ADP + phosphate + 2 H(+)
